Solute transport > channels > VIC superfamily > cation channel (DMI1)
Physcomitrium patens, MapMan bin assignment (PLAZA 5.0)

Identifier: 24.3.2.5
Parent bin: Solute transport > channels > VIC superfamily

Genes assigned to this bin (3):
- LOC112276910 (putative ion channel CASTOR)
- LOC112287342 (ion channel POLLUX)
- LOC112294807 (putative ion channel POLLUX-like 2)
